Tetrahydrofolate biosynthesis in Helicobacter heilmannii

Class: Cofactor biosynthesis. Proteins placed by automatic annotation (unreviewed entries).

Other members. Genes: HHE01_05200 (A0A0K2XND2), HHE01_05650 (A0A0K2YAN5)
